5-methoxycarbonylmethyl-2-thiouridine-tRNA biosynthesis in Bugula neritina

Class: tRNA modification. Proteins placed by automatic annotation (unreviewed entries).

Member: tRNA carboxymethyluridine synthase (EC 2.3.1.311). Genes: EB796_004058 (A0A7J7KHC4)
  uridine(34) in tRNA + acetyl-CoA + S-adenosyl-L-methionine + H2O = 5-(carboxymethyl)uridine(34) in tRNA + 5'-deoxyadenosine + L-methionine + CoA + 2 H(+) [RHEA:61020]
Other members. Genes: EB796_023187 (A0A7J7IX56), EB796_023271 (A0A7J7IX66), EB796_023188 (A0A7J7IX67), EB796_017601 (A0A7J7JET7), EB796_015922 (A0A7J7JJ57), EB796_009932 (A0A7J7K0S3), EB796_007297 (A0A7J7K9W3)
